Organism: Marchantia polymorpha
Source: MapMan bin assignment (PLAZA 5.0)

M24-class methionyl (2):
Mapoly0013s0165 Mapoly0056s0031

M24-class methionyl (2):
Mapoly0009s0058, Mapoly0009s0208

M17-class leucyl (1):
Mapoly0174s0005

M18-class aspartyl (1):
Mapoly0002s0201

M1-class neutral/aromatic-hydroxyl amino acid (3):
Mapoly0042s0035 Mapoly0015s0138 Mapoly0007s0135

M20-class IAA-amino acid hydrolase (1):
Mapoly0001s0346

MapMan bin: Protein homeostasis > proteolysis > metallopeptidase activities > aminopeptidase activities
Identifier: 19.4.5.6
Parent bin: Protein homeostasis > proteolysis > metallopeptidase activities
Child terms with annotated genes: Protein homeostasis > proteolysis > metallopeptidase activities > aminopeptidase activities > M24-class methionyl aminopeptidase (MAP1) (2); Protein homeostasis > proteolysis > metallopeptidase activities > aminopeptidase activities > M24-class methionyl aminopeptidase (MAP2) (2); Protein homeostasis > proteolysis > metallopeptidase activities > aminopeptidase activities > M17-class leucyl aminopeptidase (LAP) (1); Protein homeostasis > proteolysis > metallopeptidase activities > aminopeptidase activities > M18-class aspartyl aminopeptidase (DAP) (1); Protein homeostasis > proteolysis > metallopeptidase activities > aminopeptidase activities > M1-class neutral/aromatic-hydroxyl amino acid aminopeptidase (3); Protein homeostasis > proteolysis > metallopeptidase activities > aminopeptidase activities > M20-class IAA-amino acid hydrolase (1)
